Protein homeostasis > ubiquitin-proteasome system > ubiquitin-fold protein conjugation > ubiquitin conjugation (ubiquitylation) > ubiquitin-ligase E3 activities > U-Box E3 ligase activities
Setaria italica, MapMan bin assignment (PLAZA 5.0)

Identifier: 19.2.2.1.4.2
Parent bin: Protein homeostasis > ubiquitin-proteasome system > ubiquitin-fold protein conjugation > ubiquitin conjugation (ubiquitylation) > ubiquitin-ligase E3 activities
Child terms with annotated genes: Protein homeostasis > ubiquitin-proteasome system > ubiquitin-fold protein conjugation > ubiquitin conjugation (ubiquitylation) > ubiquitin-ligase E3 activities > U-Box E3 ligase activities > group-II ligase (26); Protein homeostasis > ubiquitin-proteasome system > ubiquitin-fold protein conjugation > ubiquitin conjugation (ubiquitylation) > ubiquitin-ligase E3 activities > U-Box E3 ligase activities > group-III ligase (14); Protein homeostasis > ubiquitin-proteasome system > ubiquitin-fold protein conjugation > ubiquitin conjugation (ubiquitylation) > ubiquitin-ligase E3 activities > U-Box E3 ligase activities > bifunctional co-chaperone and E3 ubiquitin ligase (CHIP) (2)

Protein homeostasis > ubiquitin-proteasome system > ubiquitin-fold protein conjugation > ubiquitin conjugation (ubiquitylation) > ubiquitin-ligase E3 activities > U-Box E3 ligase activities > group-II ligase (26):
Seita.1G024300 Seita.1G161800 Seita.1G289700 Seita.1G304100 Seita.1G309100 Seita.1G379700 Seita.2G193000 Seita.2G195300 Seita.2G300900 Seita.3G205500 Seita.3G306600 Seita.3G327700 Seita.4G001300 Seita.4G105400 Seita.4G123000 Seita.4G149000 Seita.5G363900 Seita.5G405200 Seita.5G416600 Seita.5G450900 Seita.6G010800 Seita.6G144900 Seita.6G150600 Seita.7G057600 Seita.7G145000
Seita.9G452400

Protein homeostasis > ubiquitin-proteasome system > ubiquitin-fold protein conjugation > ubiquitin conjugation (ubiquitylation) > ubiquitin-ligase E3 activities > U-Box E3 ligase activities > group-III ligase (14):
Seita.1G185100, Seita.1G188700, Seita.1G278900, Seita.1G313700, Seita.3G007200, Seita.3G007400, Seita.4G109000, Seita.5G392700, Seita.7G094300, Seita.7G217500, Seita.7G295400, Seita.9G293600, Seita.9G474100, Seita.9G482800

Protein homeostasis > ubiquitin-proteasome system > ubiquitin-fold protein conjugation > ubiquitin conjugation (ubiquitylation) > ubiquitin-ligase E3 activities > U-Box E3 ligase activities > bifunctional co-chaperone and E3 ubiquitin ligase (CHIP) (2):
Seita.6G089800, Seita.3G071000
